A KEGG organism pathway
Organism: Geomonas subterranea (Prokaryotes > Bacteria > Thermodesulfobacteriota > Geomonas)
Projected from a reference pathway through KEGG orthologs, so not all of it need apply to this organism.

Reaction sequence 1 (genes listed for only part of it)
Step 1: GTP => 2,5-Diamino-6-(5-phospho-D-ribosylamino)pyrimidin-4(3H)-one. GTP + 4 H2O <=> Formate + 2,5-Diamino-6-(5-phospho-D-ribosylamino)pyrimidin-4(3H)-one + 2 Orthophosphate (R00425, EC 3.5.4.25). Catalysed by 3,4-dihydroxy 2-butanone 4-phosphate synthase / GTP cyclohydrolase II: KP001_02065, KP001_10025.
Step 2: 2,5-Diamino-6-(5-phospho-D-ribosylamino)pyrimidin-4(3H)-one => 5-Amino-6-(5'-phosphoribosylamino)uracil. Reaction R03459. No gene is listed for this step.
Step 3: 5-Amino-6-(5'-phosphoribosylamino)uracil => 5-Amino-6-(5'-phospho-D-ribitylamino)uracil. Reaction R03458. No gene is listed for this step.
Step 4: 5-Amino-6-(5'-phospho-D-ribitylamino)uracil => 5-Amino-6-(1-D-ribitylamino)uracil. Reaction R07280. No gene is listed for this step.
Step 5: New starting compound: D-Ribulose 5-phosphate => L-3,4-Dihydroxybutan-2-one 4-phosphate. D-Ribulose 5-phosphate <=> L-3,4-Dihydroxybutan-2-one 4-phosphate + Formate (R07281, EC 4.1.99.12). Catalysed by 3,4-dihydroxy 2-butanone 4-phosphate synthase / GTP cyclohydrolase II: KP001_02065, KP001_10025.
Step 6: 5-Amino-6-(1-D-ribitylamino)uracil + L-3,4-Dihydroxybutan-2-one 4-phosphate => 6,7-Dimethyl-8-(D-ribityl)lumazine. 5-Amino-6-(1-D-ribitylamino)uracil + L-3,4-Dihydroxybutan-2-one 4-phosphate <=> 6,7-Dimethyl-8-(D-ribityl)lumazine + 2 H2O + Orthophosphate (R04457, EC 2.5.1.78). Catalysed by 6,7-dimethyl-8-ribityllumazine synthase: ribE (KP001_10020).
Step 7: 6,7-Dimethyl-8-(D-ribityl)lumazine => Riboflavin. 2 6,7-Dimethyl-8-(D-ribityl)lumazine <=> Riboflavin + 5-Amino-6-(1-D-ribitylamino)uracil (R00066, EC 2.5.1.9). Catalysed by riboflavin synthase: KP001_10030.
Step 8: Riboflavin => FMN. ATP + Riboflavin <=> ADP + FMN (R00549, EC 2.7.1.26). Catalysed by riboflavin kinase / FMN adenylyltransferase: KP001_07490.
Step 9: FMN => FAD. ATP + FMN <=> Diphosphate + FAD (R00161, EC 2.7.7.2). Catalysed by riboflavin kinase / FMN adenylyltransferase: KP001_07490.

Further reactions
Dimethylallyl phosphate + Reduced FMN => Prenylated FMNH2. Dimethylallyl phosphate + Reduced FMN <=> Prenylated FMNH2 + Orthophosphate (R11225, EC 2.5.1.129). Catalysed by flavin prenyltransferase: KP001_15305.
Dimethylallyl diphosphate => Dimethylallyl phosphate. Dimethylallyl diphosphate + H2O <=> Dimethylallyl phosphate + Orthophosphate (R12896, EC 3.6.1.-). Catalysed by ADP-ribose diphosphatase: KP001_19070.

Name of this pathway: Riboflavin metabolism - Geomonas subterranea
KEGG pathway gsub00740
Class: Metabolism > Metabolism of cofactors and vitamins
